One subsystem of EMBL GEMs Reinekea blandensis MED297, a genome-scale metabolic model of Reinekea blandensis MED297: 21 reactions and 16 genes.
The model file names no subsystems; reactions are grouped by the subsystem or pathway that their identifiers have in BiGG, VMH, KEGG or MetaCyc, so a group may be only a fragment of its pathway.

reaction | equation | compartment | EC | gene rule | PMID
3-hydroxyisobutyryl-CoA hydrolase | H2O + (S)-3-Hydroxyisobutyryl-CoA => CoA + H+ + 3-Hydroxy-2-methylpropanoate | cytosol | 3.1.2.4 | - | -
3-hydroxyisobutyrate dehydrogenase | NAD+ + 3-Hydroxy-2-methylpropanoate => H+ + NADH + (S)-Methylmalonate semialdehyde | cytosol | 1.1.1.35 | - | -
Acetolactate synthase | H+ + 2 Pyruvate => (S)-2-Acetolactate + CO2 | cytosol | 2.2.1.6 | WP_008044101.1 and WP_008044102.1 | -
Ketol-acid reductoisomerase (2,3-dihydroxy-3-methylbutanoate) | (R)-2,3-Dihydroxy-3-methylbutanoate + NADP+ <=> (S)-2-Acetolactate + H+ + NADPH | cytosol | 1.1.1.86 | WP_008044098.1 | -
Acyl CoA dehydrogenase  isobutyryl CoA | O2 + 2 Isobutyryl-CoA => 2 H2O + 2 2-Methylprop-2-enoyl-CoA | cytosol | 1.3.99.2 | WP_008046024.1 | -
Dihydroxy-acid dehydratase (2,3-dihydroxy-3-methylbutanoate) | (R)-2,3-Dihydroxy-3-methylbutanoate => 3-Methyl-2-oxobutanoate + H2O | cytosol | 4.2.1.9 | WP_008042118.1 or WP_008047684.1 | -
2-isopropylmalate synthase | 3-Methyl-2-oxobutanoate + Acetyl-CoA + H2O => 3-Carboxy-3-hydroxy-4-methylpentanoate + CoA + H+ | cytosol | 2.3.3.13 | WP_008048125.1 | -
2-isopropylmalate hydratase | 2-Isopropylmaleate + H2O <=> 3-Carboxy-3-hydroxy-4-methylpentanoate | cytosol | 4.2.1.33 | WP_008044011.1 and WP_008044012.1 | -
Valine dehydrogenase | H2O + NAD+ + L-Valine <=> 3-Methyl-2-oxobutanoate + H+ + NADH + Ammonium | cytosol | 1.4.1.23, 1.4.1.9 | WP_008044792.1 | -
Valine transaminase | 2-Oxoglutarate + L-Valine <=> 3-Methyl-2-oxobutanoate + L-Glutamate | cytosol | 2.6.1.6 | WP_083779297.1 | -
Isoleucine transaminase | 2-Oxoglutarate + L-Isoleucine <=> (S)-3-Methyl-2-oxopentanoate + L-Glutamate | cytosol | 2.6.1.42 | WP_083779297.1 | -
Leucine transaminase | 2-Oxoglutarate + L-Leucine <=> 4-Methyl-2-oxopentanoate + L-Glutamate | cytosol | 2.6.1.67 | WP_083779297.1 | -
Leucine transaminase (irreversible) | 4-Methyl-2-oxopentanoate + L-Glutamate => 2-Oxoglutarate + L-Leucine | cytosol | 2.6.1.67 | WP_008046313.1 | -
L leucine dehydrogenase | H2O + L-Leucine + NAD+ <=> 4-Methyl-2-oxopentanoate + H+ + NADH + Ammonium | cytosol | 1.4.1.9 | WP_008044792.1 | -
3-isopropylmalate dehydrogenase | 3-Carboxy-2-hydroxy-4-methylpentanoate + NAD+ => 3-Carboxy-4-methyl-2-oxopentanoate + H+ + NADH | cytosol | 1.1.1.85 | WP_008044004.1 | -
2-Oxo-4-methyl-3-carboxypentanoate decarboxylation | 3-Carboxy-4-methyl-2-oxopentanoate + H+ => 4-Methyl-2-oxopentanoate + CO2 | cytosol | 1.1.1.85 | none (spontaneous) | -
3-isopropylmalate dehydratase | 3-Carboxy-2-hydroxy-4-methylpentanoate <=> 2-Isopropylmaleate + H2O | cytosol | 4.2.1.33 | WP_008044011.1 and WP_008044012.1 | -
L-threonine deaminase | L-Threonine => 2-Oxobutanoate + Ammonium | cytosol | 4.3.1.19 | WP_008044903.1 or WP_050762882.1 or WP_083779441.1 | -
2-aceto-2-hydroxybutanoate synthase | 2-Oxobutanoate + H+ + Pyruvate => (S)-2-Aceto-2-hydroxybutanoate + CO2 | cytosol | 2.2.1.6 | WP_008044101.1 and WP_008044102.1 | -
Ketol-acid reductoisomerase (2-Acetolactate) | (S)-2-Aceto-2-hydroxybutanoate + H+ + NADPH <=> (R)-2,3-Dihydroxy-3-methylpentanoate + NADP+ | cytosol | 1.1.1.86 | WP_008044098.1 | -
Dihydroxy-acid dehydratase (2,3-dihydroxy-3-methylpentanoate) | (R)-2,3-Dihydroxy-3-methylpentanoate => (S)-3-Methyl-2-oxopentanoate + H2O | cytosol | 4.2.1.9 | WP_008042118.1 or WP_008047684.1 | -

Subsystem: Valine, leucine, and isoleucine metabolism